Regulon: Tp57577_TGAC_v2_gene3653 targets
Species: Trifolium pratense
Database: PlantRegMap
Method: promoter scan with the factor's binding motif, no further support

Genes with the motif in their promoter (462):
Tp57577_TGAC_v2_gene10002 Tp57577_TGAC_v2_gene10178 Tp57577_TGAC_v2_gene10181 Tp57577_TGAC_v2_gene10215 Tp57577_TGAC_v2_gene10407 Tp57577_TGAC_v2_gene10490 Tp57577_TGAC_v2_gene10661 Tp57577_TGAC_v2_gene10708 Tp57577_TGAC_v2_gene1081 Tp57577_TGAC_v2_gene10911 Tp57577_TGAC_v2_gene11016 Tp57577_TGAC_v2_gene11168 Tp57577_TGAC_v2_gene11212 Tp57577_TGAC_v2_gene11225 Tp57577_TGAC_v2_gene1125 Tp57577_TGAC_v2_gene11286 Tp57577_TGAC_v2_gene11313 Tp57577_TGAC_v2_gene11421 Tp57577_TGAC_v2_gene1145 Tp57577_TGAC_v2_gene11484 Tp57577_TGAC_v2_gene11516 Tp57577_TGAC_v2_gene11658 Tp57577_TGAC_v2_gene11725 Tp57577_TGAC_v2_gene11801 Tp57577_TGAC_v2_gene11844
Tp57577_TGAC_v2_gene11868 Tp57577_TGAC_v2_gene11891 Tp57577_TGAC_v2_gene11897 Tp57577_TGAC_v2_gene11927 Tp57577_TGAC_v2_gene11985 Tp57577_TGAC_v2_gene12242 Tp57577_TGAC_v2_gene12252 Tp57577_TGAC_v2_gene12354 Tp57577_TGAC_v2_gene12462 Tp57577_TGAC_v2_gene12524 Tp57577_TGAC_v2_gene12820 Tp57577_TGAC_v2_gene12912 Tp57577_TGAC_v2_gene12941 Tp57577_TGAC_v2_gene13131 Tp57577_TGAC_v2_gene13241 Tp57577_TGAC_v2_gene13303 Tp57577_TGAC_v2_gene13537 Tp57577_TGAC_v2_gene13554 Tp57577_TGAC_v2_gene13662 Tp57577_TGAC_v2_gene13693 Tp57577_TGAC_v2_gene13710 Tp57577_TGAC_v2_gene13724 Tp57577_TGAC_v2_gene13736 Tp57577_TGAC_v2_gene13764 Tp57577_TGAC_v2_gene13990
Tp57577_TGAC_v2_gene14079 Tp57577_TGAC_v2_gene1442 Tp57577_TGAC_v2_gene14511 Tp57577_TGAC_v2_gene14521 Tp57577_TGAC_v2_gene14522 Tp57577_TGAC_v2_gene1455 Tp57577_TGAC_v2_gene14632 Tp57577_TGAC_v2_gene14718 Tp57577_TGAC_v2_gene14750 Tp57577_TGAC_v2_gene14765 Tp57577_TGAC_v2_gene14890 Tp57577_TGAC_v2_gene15056 Tp57577_TGAC_v2_gene15180 Tp57577_TGAC_v2_gene15184 Tp57577_TGAC_v2_gene1529 Tp57577_TGAC_v2_gene15351 Tp57577_TGAC_v2_gene15542 Tp57577_TGAC_v2_gene157 Tp57577_TGAC_v2_gene15715 Tp57577_TGAC_v2_gene15720 Tp57577_TGAC_v2_gene15757 Tp57577_TGAC_v2_gene15783 Tp57577_TGAC_v2_gene15911 Tp57577_TGAC_v2_gene15931 Tp57577_TGAC_v2_gene15974
Tp57577_TGAC_v2_gene15982 Tp57577_TGAC_v2_gene16004 Tp57577_TGAC_v2_gene16032 Tp57577_TGAC_v2_gene16075 Tp57577_TGAC_v2_gene16096 Tp57577_TGAC_v2_gene16123 Tp57577_TGAC_v2_gene16166 Tp57577_TGAC_v2_gene16221 Tp57577_TGAC_v2_gene16238 Tp57577_TGAC_v2_gene16252 Tp57577_TGAC_v2_gene16381 Tp57577_TGAC_v2_gene16484 Tp57577_TGAC_v2_gene1649 Tp57577_TGAC_v2_gene166 Tp57577_TGAC_v2_gene16817 Tp57577_TGAC_v2_gene16920 Tp57577_TGAC_v2_gene16935 Tp57577_TGAC_v2_gene16963 Tp57577_TGAC_v2_gene17037 Tp57577_TGAC_v2_gene1715 Tp57577_TGAC_v2_gene17210 Tp57577_TGAC_v2_gene17212 Tp57577_TGAC_v2_gene17427 Tp57577_TGAC_v2_gene17439 Tp57577_TGAC_v2_gene17498
Tp57577_TGAC_v2_gene17522 Tp57577_TGAC_v2_gene17594 Tp57577_TGAC_v2_gene17932 Tp57577_TGAC_v2_gene17946 Tp57577_TGAC_v2_gene18057 Tp57577_TGAC_v2_gene1815 Tp57577_TGAC_v2_gene18208 Tp57577_TGAC_v2_gene18219 Tp57577_TGAC_v2_gene18227 Tp57577_TGAC_v2_gene18238 Tp57577_TGAC_v2_gene18278 Tp57577_TGAC_v2_gene18497 Tp57577_TGAC_v2_gene18530 Tp57577_TGAC_v2_gene18894 Tp57577_TGAC_v2_gene19060 Tp57577_TGAC_v2_gene19146 Tp57577_TGAC_v2_gene19228 Tp57577_TGAC_v2_gene19324 Tp57577_TGAC_v2_gene19360 Tp57577_TGAC_v2_gene19471 Tp57577_TGAC_v2_gene19488 Tp57577_TGAC_v2_gene19746 Tp57577_TGAC_v2_gene19768 Tp57577_TGAC_v2_gene19784 Tp57577_TGAC_v2_gene19912
Tp57577_TGAC_v2_gene20056 Tp57577_TGAC_v2_gene20133 Tp57577_TGAC_v2_gene20249 Tp57577_TGAC_v2_gene20512 Tp57577_TGAC_v2_gene20637 Tp57577_TGAC_v2_gene20699 Tp57577_TGAC_v2_gene20704 Tp57577_TGAC_v2_gene20812 Tp57577_TGAC_v2_gene20916 Tp57577_TGAC_v2_gene21038 Tp57577_TGAC_v2_gene21169 Tp57577_TGAC_v2_gene21378 Tp57577_TGAC_v2_gene21420 Tp57577_TGAC_v2_gene21461 Tp57577_TGAC_v2_gene21562 Tp57577_TGAC_v2_gene21603 Tp57577_TGAC_v2_gene21631 Tp57577_TGAC_v2_gene21640 Tp57577_TGAC_v2_gene21663 Tp57577_TGAC_v2_gene2180 Tp57577_TGAC_v2_gene21834 Tp57577_TGAC_v2_gene21842 Tp57577_TGAC_v2_gene21887 Tp57577_TGAC_v2_gene21898 Tp57577_TGAC_v2_gene21952
Tp57577_TGAC_v2_gene21965 Tp57577_TGAC_v2_gene22022 Tp57577_TGAC_v2_gene22059 Tp57577_TGAC_v2_gene22089 Tp57577_TGAC_v2_gene2212 Tp57577_TGAC_v2_gene22143 Tp57577_TGAC_v2_gene2217 Tp57577_TGAC_v2_gene22335 Tp57577_TGAC_v2_gene22358 Tp57577_TGAC_v2_gene22436 Tp57577_TGAC_v2_gene22465 Tp57577_TGAC_v2_gene22502 Tp57577_TGAC_v2_gene22520 Tp57577_TGAC_v2_gene22560 Tp57577_TGAC_v2_gene22611 Tp57577_TGAC_v2_gene22620 Tp57577_TGAC_v2_gene22789 Tp57577_TGAC_v2_gene22806 Tp57577_TGAC_v2_gene22901 Tp57577_TGAC_v2_gene22915 Tp57577_TGAC_v2_gene22934 Tp57577_TGAC_v2_gene22968 Tp57577_TGAC_v2_gene23106 Tp57577_TGAC_v2_gene23171 Tp57577_TGAC_v2_gene23546
Tp57577_TGAC_v2_gene23613 Tp57577_TGAC_v2_gene2367 Tp57577_TGAC_v2_gene23685 Tp57577_TGAC_v2_gene23715 Tp57577_TGAC_v2_gene23749 Tp57577_TGAC_v2_gene23764 Tp57577_TGAC_v2_gene23879 Tp57577_TGAC_v2_gene23933 Tp57577_TGAC_v2_gene23971 Tp57577_TGAC_v2_gene23984 Tp57577_TGAC_v2_gene24210 Tp57577_TGAC_v2_gene24322 Tp57577_TGAC_v2_gene24353 Tp57577_TGAC_v2_gene24496 Tp57577_TGAC_v2_gene24629 Tp57577_TGAC_v2_gene24742 Tp57577_TGAC_v2_gene25050 Tp57577_TGAC_v2_gene25148 Tp57577_TGAC_v2_gene25202 Tp57577_TGAC_v2_gene25220 Tp57577_TGAC_v2_gene25405 Tp57577_TGAC_v2_gene25462 Tp57577_TGAC_v2_gene2554 Tp57577_TGAC_v2_gene25603 Tp57577_TGAC_v2_gene25635
Tp57577_TGAC_v2_gene25639 Tp57577_TGAC_v2_gene25835 Tp57577_TGAC_v2_gene25846 Tp57577_TGAC_v2_gene25955 Tp57577_TGAC_v2_gene26017 Tp57577_TGAC_v2_gene26087 Tp57577_TGAC_v2_gene26177 Tp57577_TGAC_v2_gene26286 Tp57577_TGAC_v2_gene26492 Tp57577_TGAC_v2_gene26608 Tp57577_TGAC_v2_gene26652 Tp57577_TGAC_v2_gene26656 Tp57577_TGAC_v2_gene26747 Tp57577_TGAC_v2_gene26992 Tp57577_TGAC_v2_gene27011 Tp57577_TGAC_v2_gene27018 Tp57577_TGAC_v2_gene27052 Tp57577_TGAC_v2_gene27271 Tp57577_TGAC_v2_gene27363 Tp57577_TGAC_v2_gene27400 Tp57577_TGAC_v2_gene2743 Tp57577_TGAC_v2_gene27472 Tp57577_TGAC_v2_gene2761 Tp57577_TGAC_v2_gene27627 Tp57577_TGAC_v2_gene27775
Tp57577_TGAC_v2_gene2779 Tp57577_TGAC_v2_gene27921 Tp57577_TGAC_v2_gene2796 Tp57577_TGAC_v2_gene27980 Tp57577_TGAC_v2_gene28 Tp57577_TGAC_v2_gene28025 Tp57577_TGAC_v2_gene28102 Tp57577_TGAC_v2_gene28150 Tp57577_TGAC_v2_gene28178 Tp57577_TGAC_v2_gene28189 Tp57577_TGAC_v2_gene28451 Tp57577_TGAC_v2_gene28493 Tp57577_TGAC_v2_gene2857 Tp57577_TGAC_v2_gene29047 Tp57577_TGAC_v2_gene29194 Tp57577_TGAC_v2_gene29203 Tp57577_TGAC_v2_gene29243 Tp57577_TGAC_v2_gene29270 Tp57577_TGAC_v2_gene29370 Tp57577_TGAC_v2_gene29374 Tp57577_TGAC_v2_gene2977 Tp57577_TGAC_v2_gene2988 Tp57577_TGAC_v2_gene29995 Tp57577_TGAC_v2_gene30015 Tp57577_TGAC_v2_gene30030
Tp57577_TGAC_v2_gene30033 Tp57577_TGAC_v2_gene30054 Tp57577_TGAC_v2_gene30205 Tp57577_TGAC_v2_gene30306 Tp57577_TGAC_v2_gene30313 Tp57577_TGAC_v2_gene30386 Tp57577_TGAC_v2_gene30388 Tp57577_TGAC_v2_gene30495 Tp57577_TGAC_v2_gene30520 Tp57577_TGAC_v2_gene30609 Tp57577_TGAC_v2_gene30621 Tp57577_TGAC_v2_gene30630 Tp57577_TGAC_v2_gene3071 Tp57577_TGAC_v2_gene30760 Tp57577_TGAC_v2_gene30787 Tp57577_TGAC_v2_gene30902 Tp57577_TGAC_v2_gene31058 Tp57577_TGAC_v2_gene31078 Tp57577_TGAC_v2_gene31108 Tp57577_TGAC_v2_gene31130 Tp57577_TGAC_v2_gene31497 Tp57577_TGAC_v2_gene31505 Tp57577_TGAC_v2_gene31689 Tp57577_TGAC_v2_gene31776 Tp57577_TGAC_v2_gene31824
Tp57577_TGAC_v2_gene31874 Tp57577_TGAC_v2_gene32061 Tp57577_TGAC_v2_gene32124 Tp57577_TGAC_v2_gene32158 Tp57577_TGAC_v2_gene32199 Tp57577_TGAC_v2_gene32262 Tp57577_TGAC_v2_gene32315 Tp57577_TGAC_v2_gene32318 Tp57577_TGAC_v2_gene32357 Tp57577_TGAC_v2_gene32490 Tp57577_TGAC_v2_gene32496 Tp57577_TGAC_v2_gene32512 Tp57577_TGAC_v2_gene32576 Tp57577_TGAC_v2_gene32765 Tp57577_TGAC_v2_gene3298 Tp57577_TGAC_v2_gene33077 Tp57577_TGAC_v2_gene33268 Tp57577_TGAC_v2_gene33318 Tp57577_TGAC_v2_gene33340 Tp57577_TGAC_v2_gene33426 Tp57577_TGAC_v2_gene33456 Tp57577_TGAC_v2_gene33464 Tp57577_TGAC_v2_gene33588 Tp57577_TGAC_v2_gene33653 Tp57577_TGAC_v2_gene33686
Tp57577_TGAC_v2_gene33692 Tp57577_TGAC_v2_gene33697 Tp57577_TGAC_v2_gene33708 Tp57577_TGAC_v2_gene33876 Tp57577_TGAC_v2_gene34036 Tp57577_TGAC_v2_gene34079 Tp57577_TGAC_v2_gene34126 Tp57577_TGAC_v2_gene34137 Tp57577_TGAC_v2_gene34154 Tp57577_TGAC_v2_gene34156 Tp57577_TGAC_v2_gene34230 Tp57577_TGAC_v2_gene34271 Tp57577_TGAC_v2_gene343 Tp57577_TGAC_v2_gene34329 Tp57577_TGAC_v2_gene34451 Tp57577_TGAC_v2_gene34471 Tp57577_TGAC_v2_gene34532 Tp57577_TGAC_v2_gene34656 Tp57577_TGAC_v2_gene3468 Tp57577_TGAC_v2_gene34820 Tp57577_TGAC_v2_gene34868 Tp57577_TGAC_v2_gene35075 Tp57577_TGAC_v2_gene35155 Tp57577_TGAC_v2_gene35166 Tp57577_TGAC_v2_gene35167
Tp57577_TGAC_v2_gene35178 Tp57577_TGAC_v2_gene35188 Tp57577_TGAC_v2_gene35271 Tp57577_TGAC_v2_gene35330 Tp57577_TGAC_v2_gene3570 Tp57577_TGAC_v2_gene35761 Tp57577_TGAC_v2_gene35827 Tp57577_TGAC_v2_gene35879 Tp57577_TGAC_v2_gene35881 Tp57577_TGAC_v2_gene35931 Tp57577_TGAC_v2_gene36079 Tp57577_TGAC_v2_gene36207 Tp57577_TGAC_v2_gene36262 Tp57577_TGAC_v2_gene3637 Tp57577_TGAC_v2_gene36548 Tp57577_TGAC_v2_gene36716 Tp57577_TGAC_v2_gene36890 Tp57577_TGAC_v2_gene370 Tp57577_TGAC_v2_gene37098 Tp57577_TGAC_v2_gene37152 Tp57577_TGAC_v2_gene37212 Tp57577_TGAC_v2_gene37321 Tp57577_TGAC_v2_gene37350 Tp57577_TGAC_v2_gene37394 Tp57577_TGAC_v2_gene37440
Tp57577_TGAC_v2_gene37500 Tp57577_TGAC_v2_gene37501 Tp57577_TGAC_v2_gene37671 Tp57577_TGAC_v2_gene37721 Tp57577_TGAC_v2_gene37742 Tp57577_TGAC_v2_gene37951 Tp57577_TGAC_v2_gene37989 Tp57577_TGAC_v2_gene37995 Tp57577_TGAC_v2_gene38084 Tp57577_TGAC_v2_gene38128 Tp57577_TGAC_v2_gene38152 Tp57577_TGAC_v2_gene38243 Tp57577_TGAC_v2_gene38272 Tp57577_TGAC_v2_gene38276 Tp57577_TGAC_v2_gene38367 Tp57577_TGAC_v2_gene38426 Tp57577_TGAC_v2_gene38456 Tp57577_TGAC_v2_gene38560 Tp57577_TGAC_v2_gene38593 Tp57577_TGAC_v2_gene38602 Tp57577_TGAC_v2_gene38604 Tp57577_TGAC_v2_gene38609 Tp57577_TGAC_v2_gene38624 Tp57577_TGAC_v2_gene38697 Tp57577_TGAC_v2_gene38739
Tp57577_TGAC_v2_gene38790 Tp57577_TGAC_v2_gene39054 Tp57577_TGAC_v2_gene39076 Tp57577_TGAC_v2_gene39078 Tp57577_TGAC_v2_gene39095 Tp57577_TGAC_v2_gene3931 Tp57577_TGAC_v2_gene39456 Tp57577_TGAC_v2_gene39739 Tp57577_TGAC_v2_gene39775 Tp57577_TGAC_v2_gene39810 Tp57577_TGAC_v2_gene40040 Tp57577_TGAC_v2_gene40094 Tp57577_TGAC_v2_gene40164 Tp57577_TGAC_v2_gene40188 Tp57577_TGAC_v2_gene40263 Tp57577_TGAC_v2_gene4056 Tp57577_TGAC_v2_gene40564 Tp57577_TGAC_v2_gene40597 Tp57577_TGAC_v2_gene40621 Tp57577_TGAC_v2_gene40687 Tp57577_TGAC_v2_gene4128 Tp57577_TGAC_v2_gene4139 Tp57577_TGAC_v2_gene4169 Tp57577_TGAC_v2_gene4228 Tp57577_TGAC_v2_gene4362
Tp57577_TGAC_v2_gene4477 Tp57577_TGAC_v2_gene457 Tp57577_TGAC_v2_gene4671 Tp57577_TGAC_v2_gene4970 Tp57577_TGAC_v2_gene4975 Tp57577_TGAC_v2_gene5061 Tp57577_TGAC_v2_gene5133 Tp57577_TGAC_v2_gene5340 Tp57577_TGAC_v2_gene543 Tp57577_TGAC_v2_gene5431 Tp57577_TGAC_v2_gene5469 Tp57577_TGAC_v2_gene5482 Tp57577_TGAC_v2_gene5520 Tp57577_TGAC_v2_gene5559 Tp57577_TGAC_v2_gene576 Tp57577_TGAC_v2_gene599 Tp57577_TGAC_v2_gene6000 Tp57577_TGAC_v2_gene6111 Tp57577_TGAC_v2_gene6130 Tp57577_TGAC_v2_gene6134 Tp57577_TGAC_v2_gene6298 Tp57577_TGAC_v2_gene6638 Tp57577_TGAC_v2_gene6666 Tp57577_TGAC_v2_gene6757 Tp57577_TGAC_v2_gene6824
Tp57577_TGAC_v2_gene6907 Tp57577_TGAC_v2_gene6955 Tp57577_TGAC_v2_gene7171 Tp57577_TGAC_v2_gene7238 Tp57577_TGAC_v2_gene7286 Tp57577_TGAC_v2_gene7305 Tp57577_TGAC_v2_gene7535 Tp57577_TGAC_v2_gene775 Tp57577_TGAC_v2_gene7850 Tp57577_TGAC_v2_gene8102 Tp57577_TGAC_v2_gene8103 Tp57577_TGAC_v2_gene8156 Tp57577_TGAC_v2_gene8185 Tp57577_TGAC_v2_gene8221 Tp57577_TGAC_v2_gene8271 Tp57577_TGAC_v2_gene8278 Tp57577_TGAC_v2_gene8534 Tp57577_TGAC_v2_gene8647 Tp57577_TGAC_v2_gene8661 Tp57577_TGAC_v2_gene8718 Tp57577_TGAC_v2_gene8794 Tp57577_TGAC_v2_gene8827 Tp57577_TGAC_v2_gene8866 Tp57577_TGAC_v2_gene9077 Tp57577_TGAC_v2_gene9081
Tp57577_TGAC_v2_gene9093 Tp57577_TGAC_v2_gene9106 Tp57577_TGAC_v2_gene9329 Tp57577_TGAC_v2_gene9424 Tp57577_TGAC_v2_gene9426 Tp57577_TGAC_v2_gene9784 Tp57577_TGAC_v2_gene9891 Tp57577_TGAC_v2_gene9899 Tp57577_TGAC_v2_gene9901 Tp57577_TGAC_v2_gene9925 Tp57577_TGAC_v2_gene9933 Tp57577_TGAC_v2_gene9979
